L-tyrosine biosynthesis in Aeromicrobium choanae

Class: Amino-acid biosynthesis. Proteins placed by automatic annotation (unreviewed entries).

Sub-pathway: (4-hydroxyphenyl)pyruvate from prephenate (NAD(+) route)
Step 1 of 1: prephenate dehydrogenase (EC 1.3.1.12). Genes: SAMN06295964_2257 (A0A1T4Z510)
  prephenate + NAD(+) = 3-(4-hydroxyphenyl)pyruvate + CO2 + NADH [RHEA:13869]
